A KEGG organism pathway
Organism: Shewanella psychropiezotolerans (Prokaryotes > Bacteria > other Gammaproteobacteria > Shewanella)
Genes are placed on KEGG's reference pathway by orthology. The organism may not use every step.
Only part of this genome's gene assignments is listed here.

Reactions:
* L-Methionine => S-Adenosyl-L-methionine. Orthophosphate + Diphosphate + S-Adenosyl-L-methionine <=> ATP + L-Methionine + H2O (R00177, EC 2.5.1.6). Catalysed by S-adenosylmethionine synthetase: FM037_05320, FM037_24455.
* 3-Dehydroshikimate => 3,5-Dehydroshikimate. 3-Dehydroshikimate + NADP+ <=> 3,5-Dehydroshikimate + NADPH + H+ (R12885, EC 1.1.1.25). Catalysed by shikimate dehydrogenase: aroE (FM037_00225).

Name of this pathway: Biosynthesis of various plant secondary metabolites - Shewanella psychropiezotolerans
KEGG pathway spsh00999
Class: Metabolism > Biosynthesis of other secondary metabolites
